Organism: Manihot esculenta
Source: MapMan bin assignment (MapMan store resource 540)

Protein kinase (1):
LOC110603411

Alpha-AURORA kinase activator (2):
LOC110618208, LOC110631364

SNARE vesicle fusion complex (11):
LOC110602396, LOC110610793, LOC110612181, LOC110612726, LOC110614627, LOC110620119, LOC110621088, LOC110622853, LOC110625081, LOC110630260, manes.12g041400

Assembly protein (2):
LOC110610150, LOC110614702

Maturation factor (2):
- LOC110616674 (187-kDa microtubule-associated protein AIR9)
- manes.14g122300

Phragmoplastin (8):
- LOC110602348 (phragmoplastin DRP1C)
- LOC110604562 (phragmoplastin DRP1C)
- LOC110609364 (dynamin-related protein 5A)
- LOC110615008 (dynamin-related protein 5A)
- LOC110615609 (phragmoplastin DRP1E)
- LOC110616995 (phragmoplastin DRP1E)
- LOC110626291 (dynamin-related protein 5A)
- manes.17g017500

Phragmoplastin-interacting factor (1):
- LOC110625286 (phragmoplastin interacting protein 1)

MapMan bin: Cell division > cytokinesis > cell-plate formation
Identifier: 13.4.2
Parent bin: Cell division > cytokinesis
Child terms with annotated genes: Cell division > cytokinesis > cell-plate formation > protein kinase (alpha-AURORA/AUR) (1); Cell division > cytokinesis > cell-plate formation > alpha-AURORA kinase activator (TPXL2/3) (2); Cell division > cytokinesis > cell-plate formation > SNARE cell-plate vesicle fusion complex (11); Cell division > cytokinesis > cell-plate formation > cell-plate-SNARE assembly protein (SEC11/KEULE) (2); Cell division > cytokinesis > cell-plate formation > cell plate maturation factor (AIR9) (2); Cell division > cytokinesis > cell-plate formation > phragmoplastin (DRP1) (8); Cell division > cytokinesis > cell-plate formation > phragmoplastin-interacting factor (PHIP1) (1)
